# Steroid biosynthesis - Neurospora tetrasperma
KEGG pathway nte00100
Organism: Neurospora tetrasperma (Eukaryotes > Fungi > Ascomycetes > Sordariomycetes)
Genes are placed on KEGG's reference pathway by orthology. The organism may not use every step.
Class: Metabolism > Lipid metabolism

Ergocalciferol biosynthesis, FPP => ergosterol/ergocalciferol (module M00102, complete in this genome):
Step 1: trans,trans-Farnesyl diphosphate => Presqualene diphosphate. 2 trans,trans-Farnesyl diphosphate <=> Diphosphate + Presqualene diphosphate (R00702, EC 2.5.1.21). Catalysed by farnesyl-diphosphate farnesyltransferase: NEUTE1DRAFT_67078 (NEUTE1DRAFT67078).
Step 2: Presqualene diphosphate => Squalene. Presqualene diphosphate + NADPH + H+ <=> Diphosphate + Squalene + NADP+ (R02872, EC 2.5.1.21). Catalysed by farnesyl-diphosphate farnesyltransferase: NEUTE1DRAFT_67078.
Step 3: Squalene => (S)-2,3-Epoxysqualene. Squalene + Oxygen + [Reduced NADPH---hemoprotein reductase] <=> (S)-2,3-Epoxysqualene + [Oxidized NADPH---hemoprotein reductase] + H2O (R02874, EC 1.14.14.17). Catalysed by squalene monooxygenase: NEUTE1DRAFT_116406 (NEUTE1DRAFT116406).
Step 4: (S)-2,3-Epoxysqualene <=> Lanosterol (R03199, EC 5.4.99.7). Catalysed by lanosterol synthase: NEUTE1DRAFT_127722 (NEUTE1DRAFT127722).
Step 5: Lanosterol => 4,4-Dimethyl-5alpha-cholesta-8,14,24-trien-3beta-ol. Lanosterol + 3 [Reduced NADPH---hemoprotein reductase] + 3 Oxygen <=> 4,4-Dimethyl-5alpha-cholesta-8,14,24-trien-3beta-ol + Formate + 3 [Oxidized NADPH---hemoprotein reductase] + 4 H2O (R05640, EC 1.14.14.154). Catalysed by sterol 14alpha-demethylase: NEUTE1DRAFT_119039 (NEUTE1DRAFT119039).
Step 6: 4,4-Dimethyl-5alpha-cholesta-8,14,24-trien-3beta-ol => 14-Demethyllanosterol. 14-Demethyllanosterol + NADP+ <=> 4,4-Dimethyl-5alpha-cholesta-8,14,24-trien-3beta-ol + NADPH + H+ (R05639, EC 1.3.1.70). Catalysed by Delta14-sterol reductase: NEUTE1DRAFT_64261 (NEUTE1DRAFT64261).
Step 7: 14-Demethyllanosterol => 4alpha-Methylzymosterol-4-carboxylate. 14-Demethyllanosterol + 6 Ferrocytochrome b5 + 3 Oxygen + 6 H+ <=> 4alpha-Methylzymosterol-4-carboxylate + 6 Ferricytochrome b5 + 4 H2O (R07509, EC 1.14.18.9). Catalysed by methylsterol monooxygenase: NEUTE1DRAFT_116421 (NEUTE1DRAFT116421).
Step 8: 4alpha-Methylzymosterol-4-carboxylate => 3-Keto-4-methylzymosterol. 4alpha-Methylzymosterol-4-carboxylate + NADP+ <=> 3-Keto-4-methylzymosterol + NADPH + H+ + CO2 (R07494, EC 1.1.1.170). Catalysed by sterol-4alpha-carboxylate 3-dehydrogenase (decarboxylating): NEUTE1DRAFT_119017 (NEUTE1DRAFT119017).
Step 9: 3-Keto-4-methylzymosterol => 4alpha-Methylzymosterol. 3-Keto-4-methylzymosterol + NADPH + H+ <=> 4alpha-Methylzymosterol + NADP+ (R07495, EC 1.1.1.270). Catalysed by 3-keto steroid reductase: NEUTE1DRAFT_69544 (NEUTE1DRAFT69544).
Step 10: 4alpha-Methylzymosterol => 4alpha-Carboxy-5alpha-cholesta-8,24-dien-3beta-ol. 4alpha-Methylzymosterol + 6 Ferrocytochrome b5 + 3 Oxygen + 6 H+ <=> 4alpha-Carboxy-5alpha-cholesta-8,24-dien-3beta-ol + 6 Ferricytochrome b5 + 4 H2O (R12403, EC 1.14.18.9). Catalysed by methylsterol monooxygenase: NEUTE1DRAFT_116421.
Step 11: 4alpha-Carboxy-5alpha-cholesta-8,24-dien-3beta-ol => Zymosterone. 4alpha-Carboxy-5alpha-cholesta-8,24-dien-3beta-ol + NADP+ <=> Zymosterone + NADPH + H+ + CO2 (R12404, EC 1.1.1.170). Catalysed by sterol-4alpha-carboxylate 3-dehydrogenase (decarboxylating): NEUTE1DRAFT_119017.
Step 12: Zymosterone => Zymosterol. Zymosterone + NADPH + H+ <=> Zymosterol + NADP+ (R12405, EC 1.1.1.270). Catalysed by 3-keto steroid reductase: NEUTE1DRAFT_69544.
Step 13: Zymosterol => Fecosterol. S-Adenosyl-L-methionine + Zymosterol <=> S-Adenosyl-L-homocysteine + Fecosterol (R04427, EC 2.1.1.41). Catalysed by sterol 24-C-methyltransferase: NEUTE1DRAFT_150553 (NEUTE1DRAFT150553), NEUTE1DRAFT_73978 (NEUTE1DRAFT73978).
Step 14: Fecosterol <=> Episterol (R07497). Catalysed by C-8 sterol isomerase: NEUTE1DRAFT_115710 (NEUTE1DRAFT115710).
Step 15: Episterol => 5-Dehydroepisterol. Episterol + 2 Ferrocytochrome b5 + Oxygen + 2 H+ <=> 5-Dehydroepisterol + 2 Ferricytochrome b5 + 2 H2O (R07491, EC 1.14.19.20). Catalysed by Delta7-sterol 5-desaturase: NEUTE1DRAFT_116882 (NEUTE1DRAFT116882), NEUTE1DRAFT_78153 (NEUTE1DRAFT78153).
Step 16: 5-Dehydroepisterol => Ergosta-5,7,22,24(28)-tetraen-3beta-ol. 5-Dehydroepisterol + NADPH + H+ + Oxygen <=> Ergosta-5,7,22,24(28)-tetraen-3beta-ol + NADP+ + 2 H2O (R07506, EC 1.14.19.41). Catalysed by sterol 22-desaturase: NEUTE1DRAFT_116692 (NEUTE1DRAFT116692).
Step 17: Ergosta-5,7,22,24(28)-tetraen-3beta-ol => Ergosterol. Ergosterol + NADP+ <=> Ergosta-5,7,22,24(28)-tetraen-3beta-ol + NADPH + H+ (R05641, EC 1.3.1.71). Catalysed by Delta24(24(1))-sterol reductase: NEUTE1DRAFT_57468 (NEUTE1DRAFT57468).
Step 18: Ergosterol => Vitamin D2. Ergosterol + hn <=> Vitamin D2 (R03677). Non-enzymatic.

Cholesterol biosynthesis, FPP => cholesterol (module M00101, partly present):
Step 1: trans,trans-Farnesyl diphosphate => Presqualene diphosphate. Reaction R00702 (NEUTE1DRAFT_67078), as in step 1 of module M00102.
Step 2: Presqualene diphosphate => Squalene. Reaction R02872 (NEUTE1DRAFT_67078), as in step 2 of module M00102.
Step 3: Squalene => (S)-2,3-Epoxysqualene. Reaction R02874 (NEUTE1DRAFT_116406), as in step 3 of module M00102.
Step 4: (S)-2,3-Epoxysqualene => Lanosterol. Reaction R03199 (NEUTE1DRAFT_127722), as in step 4 of module M00102.
Step 5: Lanosterol => 4,4-Dimethyl-5alpha-cholesta-8,14,24-trien-3beta-ol. Reaction R05640 (NEUTE1DRAFT_119039), as in step 5 of module M00102.
Step 6: 4,4-Dimethyl-5alpha-cholesta-8,14,24-trien-3beta-ol => 14-Demethyllanosterol. Reaction R05639 (NEUTE1DRAFT_64261), as in step 6 of module M00102.
Step 7: 14-Demethyllanosterol => 4alpha-Methylzymosterol-4-carboxylate. Reaction R07509 (NEUTE1DRAFT_116421), as in step 7 of module M00102.
Step 8: 4alpha-Methylzymosterol-4-carboxylate => 3-Keto-4-methylzymosterol. Reaction R07494 (NEUTE1DRAFT_119017), as in step 8 of module M00102.
Step 9: 3-Keto-4-methylzymosterol => 4alpha-Methylzymosterol. Reaction R07495 (NEUTE1DRAFT_69544), as in step 9 of module M00102.
Step 10: 4alpha-Methylzymosterol => 4alpha-Carboxy-5alpha-cholesta-8,24-dien-3beta-ol. Reaction R12403 (NEUTE1DRAFT_116421), as in step 10 of module M00102.
Step 11: 4alpha-Carboxy-5alpha-cholesta-8,24-dien-3beta-ol => Zymosterone. Reaction R12404 (NEUTE1DRAFT_119017), as in step 11 of module M00102.
Step 12: Zymosterone => Zymosterol. Reaction R12405 (NEUTE1DRAFT_69544), as in step 12 of module M00102.
Step 13: Zymosterol <=> 5alpha-Cholest-8-en-3beta-ol. Reaction R07498. No gene is listed for this step.
Step 14: 5alpha-Cholest-8-en-3beta-ol => Lathosterol. Lathosterol <=> 5alpha-Cholest-8-en-3beta-ol (R03353, EC 5.3.3.5). Catalysed by cholestenol Delta-isomerase: NEUTE1DRAFT_42660 (NEUTE1DRAFT42660).
Step 15: Lathosterol => 7-Dehydrocholesterol. Lathosterol + 2 Ferrocytochrome b5 + Oxygen + 2 H+ <=> 7-Dehydrocholesterol + 2 Ferricytochrome b5 + 2 H2O (R07215, EC 1.14.19.20). Catalysed by Delta7-sterol 5-desaturase: NEUTE1DRAFT_116882, NEUTE1DRAFT_78153.
Step 16: 7-Dehydrocholesterol => Cholesterol. Reaction R01451 or R01456. No gene is listed for this step.

Further reactions:
  Cycloartenol => 24-Methylidenecycloartanol. Cycloartenol + S-Adenosyl-L-methionine <=> 24-Methylidenecycloartanol + S-Adenosyl-L-homocysteine (R07481, EC 2.1.1.41). Catalysed by sterol 24-C-methyltransferase: NEUTE1DRAFT_150553, NEUTE1DRAFT_73978.
  Obtusifoliol => 4alpha-Methyl-5alpha-ergosta-8,14,24(28)-trien-3beta-ol. Obtusifoliol + 3 [Reduced NADPH---hemoprotein reductase] + 3 Oxygen <=> 4alpha-Methyl-5alpha-ergosta-8,14,24(28)-trien-3beta-ol + Formate + 3 [Oxidized NADPH---hemoprotein reductase] + 4 H2O (R05731, EC 1.14.14.154). Catalysed by sterol 14alpha-demethylase: NEUTE1DRAFT_119039.
  4alpha-Methyl-5alpha-ergosta-8,14,24(28)-trien-3beta-ol => 4alpha-Methylfecosterol. 4alpha-Methyl-5alpha-ergosta-8,14,24(28)-trien-3beta-ol + NADPH + H+ <=> 4alpha-Methylfecosterol + NADP+ (R07483, EC 1.3.1.70). Catalysed by Delta14-sterol reductase: NEUTE1DRAFT_64261.
  4alpha-Methylfecosterol <=> 24-Methylenelophenol (R07484, EC 5.3.3.5). Catalysed by cholestenol Delta-isomerase: NEUTE1DRAFT_42660.
  Delta7-Avenasterol => 5-Dehydroavenasterol. Delta7-Avenasterol + 2 Ferrocytochrome b5 + Oxygen + 2 H+ <=> 5-Dehydroavenasterol + 2 Ferricytochrome b5 + 2 H2O (R07486, EC 1.14.19.20). Catalysed by Delta7-sterol 5-desaturase: NEUTE1DRAFT_116882, NEUTE1DRAFT_78153.
  Episterol => 5,7,24(28)-Ergostatrienol. Episterol + 2 Ferrocytochrome b5 + Oxygen + 2 H+ <=> 5,7,24(28)-Ergostatrienol + 2 Ferricytochrome b5 + 2 H2O (R07505). Catalysed by Delta7-sterol 5-desaturase: NEUTE1DRAFT_116882, NEUTE1DRAFT_78153.
  Lanosterol => 4,4-Dimethyl-5alpha-cholesta-8,14,24-trien-3beta-ol. Lanosterol + 6 Reduced ferredoxin + 6 H+ + 3 Oxygen <=> 4,4-Dimethyl-5alpha-cholesta-8,14,24-trien-3beta-ol + Formate + 6 Oxidized ferredoxin + 4 H2O (R12323, EC 1.14.15.36). Catalysed by sterol 14alpha-demethylase: NEUTE1DRAFT_119039.
  Zymosterol <=> 5alpha-Cholesta-7,24-dien-3beta-ol (R04804, EC 5.3.3.5). Catalysed by cholestenol Delta-isomerase: NEUTE1DRAFT_42660.
  Cholesterol <=> Cholesterol ester. Acyl-CoA + Cholesterol <=> CoA + Cholesterol ester (R01461, EC 2.3.1.26). Catalysed by sterol O-acyltransferase: NEUTE1DRAFT_127291 (NEUTE1DRAFT127291), NEUTE1DRAFT_87893 (NEUTE1DRAFT87893).
  Cholesterol ester => Cholesterol. Cholesterol ester + H2O <=> Cholesterol + Fatty acid (R01462, EC 3.1.1.13). Catalysed by lysosomal acid lipase/cholesteryl ester hydrolase: NEUTE1DRAFT_70443 (NEUTE1DRAFT70443); TAG lipase / steryl ester hydrolase / phospholipase A2 / LPA acyltransferase: NEUTE1DRAFT_131060 (NEUTE1DRAFT131060).

Compounds on the reference map, across all species:
Cholesterol; trans,trans-Farnesyl diphosphate; Squalene; (S)-2,3-Epoxysqualene; 7-Dehydrocholesterol; Lathosterol; Calcidiol; Calcitriol; Ergosterol; Lanosterol; beta-Sitosterol; Campesterol; Desmosterol; Cycloartenol; Obtusifoliol; Cycloeucalenol; Cholesterol ester; Presqualene diphosphate; 5alpha-Cholest-8-en-3beta-ol; Fecosterol; 4alpha-Methylzymosterol; 7-Dehydrodesmosterol; 14-Demethyllanosterol; 24,25-Dihydrolanosterol; Zymosterol; 5alpha-Cholesta-7,24-dien-3beta-ol; Ergosta-5,7,22,24(28)-tetraen-3beta-ol; Vitamin D2; Stigmasterol; Vitamin D3; Secalciferol; Brassicasterol; Isofucosterol; 24-Methylidenecycloartanol; 4,4-Dimethyl-5alpha-cholesta-8,14,24-trien-3beta-ol; 4alpha-Methyl-5alpha-ergosta-8,14,24(28)-trien-3beta-ol; 24-Methylenelophenol; 24-Ethylidenelophenol; 4alpha-Methylfecosterol; Episterol; 5-Dehydroepisterol; 24-Methylenecholesterol; Delta7-Avenasterol; 5-Dehydroavenasterol; 4alpha-Methylzymosterol-4-carboxylate; 3-Keto-4-methylzymosterol; 4,4-Dimethyl-5alpha-cholesta-8-en-3beta-ol; Calcitetrol; 24-epi-Campesterol; 4alpha-Carboxy-5alpha-cholesta-8,24-dien-3beta-ol; 3beta-Hydroxy-4beta,14alpha-dimethyl-9beta,19-cyclo-5alpha-ergost-24(24(1))-en-4alpha-carboxylate; 3beta-Hydroxyergosta-7,24(24(1))-dien-4alpha-carboxylate; 4alpha-Carboxy-stigmasta-7,24(24(1))-dien-3beta-ol; Cycloeucalenone; Episterone; Avenastenone; Zymosterone

Modules complete in this genome:
  Ergocalciferol biosynthesis, FPP => ergosterol/ergocalciferol (M00102)

Related pathways:
  Terpenoid backbone biosynthesis
